Organism: Aleadryas rufinucha. Proteins placed by automatic annotation (unreviewed entries).

Member: 3-hydroxyacyl-[acyl-carrier-protein] dehydratase (EC 4.2.1.59); 3-oxoacyl-[acyl-carrier-protein] reductase (EC 1.1.1.100); beta-ketoacyl-[acyl-carrier-protein] synthase I (EC 2.3.1.41); [acyl-carrier-protein] S-malonyltransferase (EC 2.3.1.39); enoyl-[acyl-carrier-protein] reductase (NADPH, Re-specific) (EC 1.3.1.39); enoyl-[acyl-carrier-protein] reductase (EC 1.3.1.104); oleoyl-[acyl-carrier-protein] hydrolase (EC 3.1.2.14); [acyl-carrier-protein] S-acetyltransferase (EC 2.3.1.38). Genes: Fasn (ALERUF_R14583, A0A7K8HDL5)
  a (3R)-hydroxyacyl-[ACP] = a (2E)-enoyl-[ACP] + H2O [RHEA:13097]
  (3R)-hydroxydecanoyl-[ACP] = (2E)-decenoyl-[ACP] + H2O [RHEA:41860]
  a (3R)-hydroxyacyl-[ACP] + NADP(+) = a 3-oxoacyl-[ACP] + NADPH + H(+) [RHEA:17397]
  a fatty acyl-[ACP] + malonyl-[ACP] + H(+) = a 3-oxoacyl-[ACP] + holo-[ACP] + CO2 [RHEA:22836]
  holo-[ACP] + malonyl-CoA = malonyl-[ACP] + CoA [RHEA:41792]
  tetradecanoyl-[ACP] + malonyl-[ACP] + H(+) = 3-oxohexadecanoyl-[ACP] + holo-[ACP] + CO2 [RHEA:41900]
  octanoyl-[ACP] + malonyl-[ACP] + H(+) = 3-oxodecanoyl-[ACP] + holo-[ACP] + CO2 [RHEA:41852]
  dodecanoyl-[ACP] + malonyl-[ACP] + H(+) = 3-oxotetradecanoyl-[ACP] + holo-[ACP] + CO2 [RHEA:41884]
  hexanoyl-[ACP] + malonyl-[ACP] + H(+) = 3-oxooctanoyl-[ACP] + holo-[ACP] + CO2 [RHEA:41836]
  decanoyl-[ACP] + malonyl-[ACP] + H(+) = 3-oxododecanoyl-[ACP] + holo-[ACP] + CO2 [RHEA:41868]
  butanoyl-[ACP] + malonyl-[ACP] + H(+) = 3-oxohexanoyl-[ACP] + holo-[ACP] + CO2 [RHEA:41820]
  a 2,3-saturated acyl-[ACP] + NADP(+) = a (2E)-enoyl-[ACP] + NADPH + H(+) [RHEA:22564]
  (3R)-hydroxyhexadecanoyl-[ACP] = (2E)-hexadecenoyl-[ACP] + H2O [RHEA:41908]
  (3R)-hydroxyhexanoyl-[ACP] = (2E)-hexenoyl-[ACP] + H2O [RHEA:41828]
  3-oxodecanoyl-[ACP] + NADPH + H(+) = (3R)-hydroxydecanoyl-[ACP] + NADP(+) [RHEA:41856]
  (3R)-hydroxytetradecanoyl-[ACP] = (2E)-tetradecenoyl-[ACP] + H2O [RHEA:41892]
  (3R)-hydroxydodecanoyl-[ACP] = (2E)-dodecenoyl-[ACP] + H2O [RHEA:41876]
  3-oxooctanoyl-[ACP] + NADPH + H(+) = (3R)-hydroxyoctanoyl-[ACP] + NADP(+) [RHEA:41840]
  (3R)-hydroxybutanoyl-[ACP] = (2E)-butenoyl-[ACP] + H2O [RHEA:41808]
  3-oxohexanoyl-[ACP] + NADPH + H(+) = (3R)-hydroxyhexanoyl-[ACP] + NADP(+) [RHEA:41824]
  hexadecanoyl-[ACP] + malonyl-[ACP] + H(+) = 3-oxooctadecanoyl-[ACP] + holo-[ACP] + CO2 [RHEA:41916]
  3-oxohexadecanoyl-[ACP] + NADPH + H(+) = (3R)-hydroxyhexadecanoyl-[ACP] + NADP(+) [RHEA:41904]
  (2E)-butenoyl-[ACP] + NADPH + H(+) = butanoyl-[ACP] + NADP(+) [RHEA:41812]
  (3R)-hydroxyoctanoyl-[ACP] = (2E)-octenoyl-[ACP] + H2O [RHEA:41844]
  3-oxobutanoyl-[ACP] + NADPH + H(+) = (3R)-hydroxybutanoyl-[ACP] + NADP(+) [RHEA:41804]
  acetyl-[ACP] + malonyl-[ACP] + H(+) = 3-oxobutanoyl-[ACP] + holo-[ACP] + CO2 [RHEA:41800]
  3-oxotetradecanoyl-[ACP] + NADPH + H(+) = (3R)-hydroxytetradecanoyl-[ACP] + NADP(+) [RHEA:41888]
  (2E)-octenoyl-[ACP] + NADPH + H(+) = octanoyl-[ACP] + NADP(+) [RHEA:41848]
  (3R)-hydroxyoctadecanoyl-[ACP] = (2E)-octadecenoyl-[ACP] + H2O [RHEA:41924]
  (2E)-hexenoyl-[ACP] + NADPH + H(+) = hexanoyl-[ACP] + NADP(+) [RHEA:41832]
  (2E)-hexadecenoyl-[ACP] + NADPH + H(+) = hexadecanoyl-[ACP] + NADP(+) [RHEA:41912]
  tetradecanoyl-[ACP] + H2O = tetradecanoate + holo-[ACP] + H(+) [RHEA:30123]
  holo-[ACP] + acetyl-CoA = acetyl-[ACP] + CoA [RHEA:41788]
  3-oxooctadecanoyl-[ACP] + NADPH + H(+) = (3R)-hydroxyoctadecanoyl-[ACP] + NADP(+) [RHEA:41920]
  hexadecanoyl-[ACP] + H2O = hexadecanoate + holo-[ACP] + H(+) [RHEA:41932]
  (2E)-tetradecenoyl-[ACP] + NADPH + H(+) = tetradecanoyl-[ACP] + NADP(+) [RHEA:41896]
  (2E)-octadecenoyl-[ACP] + NADPH + H(+) = octadecanoyl-[ACP] + NADP(+) [RHEA:41928]
  3-oxododecanoyl-[ACP] + NADPH + H(+) = (3R)-hydroxydodecanoyl-[ACP] + NADP(+) [RHEA:41872]
  (2E)-decenoyl-[ACP] + NADPH + H(+) = decanoyl-[ACP] + NADP(+) [RHEA:41864]
  (2E)-dodecenoyl-[ACP] + NADPH + H(+) = dodecanoyl-[ACP] + NADP(+) [RHEA:41880]
Member: [acyl-carrier-protein] S-malonyltransferase (EC 2.3.1.39). Genes: Patk (ALERUF_R02998, A0A7K8I7W4)
  holo-[ACP] + malonyl-CoA = malonyl-[ACP] + CoA [RHEA:41792]
Member: very-long-chain (3R)-3-hydroxyacyl-CoA dehydratase (EC 4.2.1.134). Genes: Hacd3 (ALERUF_R04501, A0A7K8HAF9), Hacd4 (ALERUF_R07738, A0A7K8HQM6), Hacd1 (ALERUF_R05041, A0A7K8HS26), Hacd2 (ALERUF_R01497, A0A7K8HWZ4)
  a very-long-chain (3R)-3-hydroxyacyl-CoA = a very-long-chain (2E)-enoyl-CoA + H2O [RHEA:45812]
  (3R)-hydroxyhexadecanoyl-CoA = (2E)-hexadecenoyl-CoA + H2O [RHEA:39159]

Pathway: fatty acid biosynthesis (lipid metabolism) in Aleadryas rufinucha.
